LPS lipid A biosynthesis in Pseudomonas saudiphocaensis

Class: Bacterial outer membrane biogenesis. Proteins placed by automatic annotation (unreviewed entries).

Member: glucosamine-1-phosphate N-acetyltransferase (EC 2.3.1.157); UDP-N-acetylglucosamine diphosphorylase (EC 2.7.7.23). Genes: glmU (BN1079_02607, A0A078LVN9)
  alpha-D-glucosamine 1-phosphate + acetyl-CoA = N-acetyl-alpha-D-glucosamine 1-phosphate + CoA + H(+) [RHEA:13725]
  N-acetyl-alpha-D-glucosamine 1-phosphate + UTP + H(+) = UDP-N-acetyl-alpha-D-glucosamine + diphosphate [RHEA:13509]
Member: UDP-3-O-(3-hydroxymyristoyl)glucosamine N-acyltransferase (EC 2.3.1.191). Genes: lpxD (BN1079_01491, A0A078LSL8)
  a UDP-3-O-[(3R)-3-hydroxyacyl]-alpha-D-glucosamine + a (3R)-hydroxyacyl-[ACP] = a UDP-2-N,3-O-bis[(3R)-3-hydroxyacyl]-alpha-D-glucosamine + holo-[ACP] + H(+) [RHEA:53836]
Member: lipid-A-disaccharide synthase (EC 2.4.1.182). Genes: lpxB (BN1079_01488, A0A078LWD5)
  a lipid X + a UDP-2-N,3-O-bis[(3R)-3-hydroxyacyl]-alpha-D-glucosamine = a lipid A disaccharide + UDP + H(+) [RHEA:67828]
